Organism: Pleurocapsa PCC 7327, genome GCF_000317025.1 (Cyanobacteriota); 43 of 67 orthologous groups of one pathway present.

- DusA, tRNA-dihydrouridine synthase (COG0042; EC 1.3.1.91): PLE7327_RS04205 (WP_015142621.1, 338 aa), PLE7327_RS04470 (WP_254658085.1, 340 aa)
- MiaA, tRNA A37 N6-isopentenylltransferase MiaA (COG0324; EC 2.5.1.75): PLE7327_RS03025 (WP_015142389.1, 304 aa)
- MiaB, tRNA A37 methylthiotransferase MiaB (COG0621; EC 2.8.4.3): PLE7327_RS00240 (WP_015141847.1, 451 aa), PLE7327_RS20900 (WP_015145755.1, 440 aa)
- MiaE, tRNA isopentenyl-2-thiomethyl-A37 hydroxylase MiaE (COG4445): PLE7327_RS25710 (WP_254658120.1, 78 aa)
- TsaB, tRNA A37 threonylcarbamoyladenosine modification protein TsaB (COG1214): PLE7327_RS05980 (WP_015142962.1, 209 aa)
- TsaC, tRNA A37 threonylcarbamoyladenosine synthetase subunit TsaC/SUA5/YrdC (COG0009; EC 2.7.7.87): PLE7327_RS09630 (WP_015143653.1, 217 aa), PLE7327_RS12765 (WP_015144244.1, 199 aa)
- TsaD, tRNA A37 threonylcarbamoyltransferase TsaD (COG0533; EC 2.3.1.234): PLE7327_RS02270 (WP_015142242.1, 346 aa)
- TsaE, tRNA A37 threonylcarbamoyladenosine biosynthesis protein TsaE (COG0802): PLE7327_RS15270 (WP_015144709.1, 174 aa)
- TrmB, tRNA G46 N7-methylase TrmB (COG0220; EC 2.1.1.33): PLE7327_RS00025 (WP_015141804.1, 212 aa)
- TrmD, tRNA G37 N-methylase TrmD (COG0336; EC 2.1.1.228): PLE7327_RS10400 (WP_254658145.1, 232 aa)
- MnmA, tRNA U34 2-thiouridine synthase MnmA/TrmU, contains the PP-loop ATPase domain (COG0482; EC 2.8.1.13): PLE7327_RS17440 (WP_015145118.1, 350 aa)
- MnmC, tRNA U34 5-methylaminomethyl-2-thiouridine-forming methyltransferase MnmC (COG4121; EC 2.1.1.61): PLE7327_RS20475 (WP_015145675.1, 303 aa)
- MnmE, tRNA U34 5-carboxymethylaminomethyl modifying GTPase MnmE/TrmE (COG0486): PLE7327_RS14010 (WP_015144464.1, 457 aa)
- MnmG, tRNA U34 5-carboxymethylaminomethyl modifying enzyme MnmG/GidA (COG0445): PLE7327_RS04225 (WP_015142625.1, 634 aa)
- PcnB, tRNA nucleotidyltransferase/poly(A) polymerase (COG0617; EC 2.7.7.72): PLE7327_RS00850 (WP_254658059.1, 398 aa), PLE7327_RS04140 (WP_015142609.1, 908 aa)
- QueA, S-adenosylmethionine:tRNA-ribosyltransferase-isomerase (queuine synthetase) (COG0809; EC 2.4.99.17): PLE7327_RS18575 (WP_015145316.1, 373 aa)
- QueC, 7-cyano-7-deazaguanine synthase (queuosine biosynthesis) (COG0603; EC 6.3.4.20): PLE7327_RS15510 (WP_041392212.1, 234 aa)
- QueD, 6-pyruvoyl-tetrahydropterin synthase (COG0720; EC 4.1.2.50): PLE7327_RS10480 (WP_015143804.1, 290 aa)
- QueE, 7-carboxy-7-deazaguanine synthase NrdG/QueE (COG0602; EC:4.3.99.3): PLE7327_RS00390 (WP_015141876.1, 207 aa), PLE7327_RS15505 (WP_015144752.1, 205 aa)
- QueFC, NADPH-dependent 7-cyano-7-deazaguanine reductase QueF, C-terminal domain (COG0780; EC 1.7.1.13): PLE7327_RS00420 (WP_015141883.1, 134 aa)
- QueG, Epoxyqueuosine reductase QueG (queuosine biosynthesis) (COG1600; EC 1.17.99.6): PLE7327_RS20005 (WP_015145589.1, 309 aa)
- SelU, tRNA 2-selenouridine synthase SelU, contains rhodanese domain (COG2603; EC 2.5.1.-): PLE7327_RS05035 (WP_217523333.1, 53 aa)
- SpoU, tRNA G18 (ribose-2'-O)-methylase SpoU (COG0566; EC 2.1.1.34): PLE7327_RS09660 (WP_015143656.1, 264 aa), PLE7327_RS14195 (WP_015144499.1, 312 aa)
- TadA, tRNA(Arg) A34 adenosine deaminase TadA (COG0590; EC 3.5.4.33): PLE7327_RS10095 (WP_015143735.1, 143 aa), PLE7327_RS13540 (WP_015144376.1, 165 aa)
- Tan1, tRNA(Ser,Leu) C12 N-acetylase TAN1, contains THUMP domain (COG1818): PLE7327_RS09525 (WP_015143634.1, 179 aa)
- RluF, tRNA(Tyr)-35 pseudouridylate synthase RluF (COG1187): PLE7327_RS00660 (WP_015141927.1, 252 aa), PLE7327_RS11800 (WP_015144061.1, 203 aa)
- Tgt, Queuine/archaeosine tRNA-ribosyltransferase (COG0343; EC 2.4.2.29): PLE7327_RS16260 (WP_015144893.1, 368 aa)
- TilS, tRNA(Ile)-lysidine synthase TilS/MesJ or tRNA-C32 2-thiocytidine synthase TtcA (COG0037; EC 6.3.4.19;EC 2.8.1.-): PLE7327_RS03060 (WP_015142396.1, 323 aa)
- Trm4, tRNA-C34 or C48 C5-methylase Trm4/Trm9 (COG0144; EC:2.1.1.229;EC 2.1.1.-): PLE7327_RS20950 (WP_015145765.1, 446 aa)
- TrmA, tRNA/tmRNA/rRNA uracil-C5-methylase, TrmA/RlmC/RlmD family (COG2265; EC 2.1.1.35;EC 2.1.1.189;EC 2.1.1.190): PLE7327_RS09420 (WP_015143616.1, 455 aa)
- TrmFO, Folate-dependent tRNA-U54 methylase TrmFO/GidA (COG1206; EC 2.1.1.74): PLE7327_RS22235 (WP_015146012.1, 456 aa)
- TrmJ, tRNA-C32,U32 (ribose-2'-O)-methylase TrmJ or a related methyltransferase (COG0565; EC 2.1.1.200): PLE7327_RS10085 (WP_144266109.1, 270 aa)
- Dcm, tRNA-C38 C5-methylase DNMT2/TRDMT1 (COG0270; EC 2.1.1.204): PLE7327_RS14435 (WP_015144548.1, 418 aa)
- CmoB, tRNA-U34 carboxymethyltransferase CmoB (COG0500; EC 2.5.1.-): PLE7327_RS03585 (WP_015142497.1, 206 aa)
- CmoM, tRNA-U34 5-carboxymethoxyuridine methylase CmoM (COG2227; EC:2.1.1.-): PLE7327_RS02665 (WP_186005362.1, 306 aa), PLE7327_RS06485 (WP_015143056.1, 394 aa), PLE7327_RS06550 (WP_015143068.1, 409 aa), PLE7327_RS12605 (WP_015144210.1, 239 aa), PLE7327_RS18440 (WP_015145290.1, 235 aa), PLE7327_RS21050 (WP_015145785.1, 248 aa), PLE7327_RS21105 (WP_015145796.1, 404 aa)
- TapT, tRNA-U47 aminocarboxypropyltransferase TapT (COG1187; EC:2.5.1.25): PLE7327_RS00660 (WP_015141927.1, 252 aa), PLE7327_RS11800 (WP_015144061.1, 203 aa)
- TrmL, tRNA(Leu) C34 or U34 (ribose-2'-O)-methylase TrmL, contains SPOUT domain (COG0219; EC 2.1.1.207): PLE7327_RS03875 (WP_015142555.1, 153 aa)
- TrmN6, tRNA1(Val) A37 N6-methylase TrmN6 (COG4123; EC 2.1.1.223): PLE7327_RS19600 (WP_015145512.1, 528 aa)
- TrmR, tRNA 5-hydroxyU34 O-methylase TrmR/YrrM (COG4122; EC 2.1.1.-): PLE7327_RS01515 (WP_015142093.1, 221 aa)
- Trm1, tRNA-G26 N,N-dimethylase Trm1 (COG1867; EC 2.1.1.216): PLE7327_RS13515 (WP_015144371.1, 375 aa)
- Trm14, tRNA-G6 N2-methylase Trm14 (COG0116; EC 2.1.1.256): PLE7327_RS01730 (WP_015142137.1, 375 aa)
- TruA, tRNA-U38,U39,U40 pseudouridine synthase TruA (COG0101; EC 5.4.99.12): PLE7327_RS16865 (WP_015145009.1, 281 aa)
- TruB, tRNA-U55 pseudouridine synthase TruB (COG0130; EC 5.4.99.25): PLE7327_RS14895 (WP_015144637.1, 301 aa)
Not found in this genome: TcdA (COG1179), Bud32 (COG3642), Pcc1 (COG2892), Trm11 (COG1041), CCA1 (COG1746), Cgi121 (COG1617), Gcd14 (COG2519), Pus10 (COG1258), SEN2 (COG1676), Thg1 (COG4021), TiaS (COG1571), TmcA (COG1444), TmcAL (COG1323), Trl1 (COG5324), Trm5 (COG2520), Trm7 (COG0293), TrmK (COG2384), TrmO (COG1720), TrmY (COG1901), Trm10 (COG2419), TruD (COG0585), Tyw1 (COG0731), Tyw3 (COG1590),  (COG2117)

Pathway or system: tRNA modification.
